# Proteasome - Spathaspora passalidarum
KEGG pathway spaa03050
Organism: Spathaspora passalidarum (Eukaryotes > Fungi > Ascomycetes > Pichiomycetes)
The steps and any description are KEGG's general ones. This genome's genes are matched to them by orthology.
Class: Genetic Information Processing > Folding, sorting and degradation

The proteasome is a protein-destroying apparatus involved in many essential cellular functions, such as regulation of cell cycle, cell differentiation, signal transduction pathways, antigen processing for appropriate immune responses, stress signaling, inflammatory responses, and apoptosis. It is capable of degrading a variety of cellular proteins in a rapid and timely fashion and most substrate proteins are modified by ubiquitin before their degradation by the proteasome. The proteasome is a large protein complex consisting of a proteolytic core called the 20S particle and ancillary factors that regulate its activity in various ways. The most common form is the 26S proteasome containing one 20S core particle and two 19S regulatory particles that enable the proteasome to degrade ubiquitinated proteins by an ATP-dependent mechanism. Another form is the immunoproteasome containing two 11S regulatory particles, PA28 alpha and PA28 beta, which are induced by interferon gamma under the conditions of intensified immune response. Other regulatory particles include PA28 gamma and PA200. Although PA28 gamma also belongs to a family of activators of the 20S proteasome, it is localized within the nucleus and forms a homoheptamer. PA28 gamma has been implicated in the regulation of cell cycle progression and apoptosis. PA200 has been identified as a large nuclear protein that stimulates proteasomal hydrolysis of peptides.

Genes:
- SPAPADRAFT_58051: hypothetical protein [K03033]
- SPAPADRAFT_58465: hypothetical protein [K06693]
- SPAPADRAFT_52331: hypothetical protein [K03035]
- SPAPADRAFT_132292: hypothetical protein [K03036]
- SPAPADRAFT_48938: hypothetical protein [K03037]
- SPAPADRAFT_61214: hypothetical protein [K03038]
- SPAPADRAFT_60876: hypothetical protein [K03039]
- SPAPADRAFT_61739: hypothetical protein [K03030]
- SPAPADRAFT_60181: hypothetical protein [K03031]
- SPAPADRAFT_60388: hypothetical protein [K03029]
- SPAPADRAFT_138317: hypothetical protein [K03028]
- SPAPADRAFT_61364: hypothetical protein [K03032]
- SPAPADRAFT_58128: hypothetical protein [K06691]
- SPAPADRAFT_58235: protease subunit component [K03061]
- SPAPADRAFT_61781: hypothetical protein [K03062]
- SPAPADRAFT_135694: protease regulatory subunit 8 (TAT-binding protein TBY1) [K03066]
- SPAPADRAFT_59691: hypothetical protein [K03064]
- SPAPADRAFT_58995: 26S proteasome regulatory subunit [K03065]
- SPAPADRAFT_60804: 26S protease regulatory subunit 6B [K03063]
- SPAPADRAFT_150198: hypothetical protein [K06699]
- SPAPADRAFT_140326: hypothetical protein [K02730; EC 3.4.25.1]
- SPAPADRAFT_59162: hypothetical protein [K02726; EC 3.4.25.1]
- SPAPADRAFT_140464: hypothetical protein [K02728; EC 3.4.25.1]
- SPAPADRAFT_59649: hypothetical protein [K02731; EC 3.4.25.1]
- SPAPADRAFT_59544: hypothetical protein [K02729; EC 3.4.25.1]
- SPAPADRAFT_144621: hypothetical protein [K02725; EC 3.4.25.1]
- SPAPADRAFT_63567: hypothetical protein [K02727; EC 3.4.25.1]
- PRE3 (SPAPADRAFT_61824): hypothetical protein [K02738; EC 3.4.25.1]
- SPAPADRAFT_134388: 20S proteasome, regulatory subunit beta type PSMB7/PSMB10/PUP1 [K02739; EC 3.4.25.1]
- SPAPADRAFT_63501: hypothetical protein [K02735; EC 3.4.25.1]
- SPAPADRAFT_52324: hypothetical protein [K02734; EC 3.4.25.1]
- SPAPADRAFT_60433: proteasome component PRE2 precursor [K02737; EC 3.4.25.1]
- SPAPADRAFT_58677: proteasome component C5 [K02732; EC 3.4.25.1]
- SPAPADRAFT_61193: hypothetical protein [K02736; EC 3.4.25.1]
- SPAPADRAFT_58972: proteasome maturation factor [K11599]
